Organism: Sequoiadendron giganteum
Source: MapMan bin assignment (PLAZA 5.0)

4-hydroxybenzoate:polyprenyl diphosphate transferase (4):
SEGI_29356, SEGI_31034, SEGI_19125, SEGI_11824

Hexaprenyldihydroxybenzoate O-methyltransferase (1):
SEGI_21332

C-methyltransferase (1):
SEGI_34543

Hydroxylase (1):
SEGI_35699

MapMan bin: Coenzyme metabolism > prenylquinone biosynthesis > ubiquinone biosynthesis
Identifier: 7.8.3
Parent bin: Coenzyme metabolism > prenylquinone biosynthesis
Child terms with annotated genes: Coenzyme metabolism > prenylquinone biosynthesis > ubiquinone biosynthesis > 4-hydroxybenzoate:polyprenyl diphosphate transferase (COQ2) (4); Coenzyme metabolism > prenylquinone biosynthesis > ubiquinone biosynthesis > hexaprenyldihydroxybenzoate O-methyltransferase (COQ3) (1); Coenzyme metabolism > prenylquinone biosynthesis > ubiquinone biosynthesis > C-methyltransferase (COQ5) (1); Coenzyme metabolism > prenylquinone biosynthesis > ubiquinone biosynthesis > hydroxylase (COQ6) (1)
